Organism: Providencia alcalifaciens DSM 30120. Proteins placed by automatic annotation (unreviewed entries).

Sub-pathway: S-methyl-5-thio-alpha-D-ribose 1-phosphate from S-methyl-5'-thioadenosine (hydrolase route)
Step 1 of 2: adenosylhomocysteine nucleosidase (EC 3.2.2.9); methylthioadenosine nucleosidase (EC 3.2.2.16). Genes: mtnN (PROVALCAL_02374, B6XGE3)
  S-methyl-5'-thioadenosine + H2O = 5-(methylsulfanyl)-D-ribose + adenine [RHEA:13617]
  S-adenosyl-L-homocysteine + H2O = S-(5-deoxy-D-ribos-5-yl)-L-homocysteine + adenine [RHEA:17805]
  5'-deoxyadenosine + H2O = 5-deoxy-D-ribose + adenine [RHEA:29859]

Pathway: L-methionine biosynthesis via salvage pathway (amino-acid biosynthesis) in Providencia alcalifaciens DSM 30120.
